Organism: Dermacoccus nishinomiyaensis. Proteins placed by automatic annotation (unreviewed entries).

Other members. Genes: lspA (HX89_00190, A0A075JBP2), lspA (HX89_05975, A0A075JGZ1)

Pathway: lipoprotein biosynthesis (signal peptide cleavage) (protein modification) in Dermacoccus nishinomiyaensis.
